# Lysine degradation - Brucella suis 1330
KEGG pathway bms00310
Organism: Brucella suis 1330 (Prokaryotes > Bacteria > Alphaproteobacteria > Brucella)
Derived from the reference map by orthology, which does not show that the pathway is active here.
Class: Metabolism > Amino acid metabolism

## Reactions
  5-Oxopentanoate <=> Glutarate. 5-Oxopentanoate + NAD+ + H2O <=> Glutarate + NADH + H+ (R02401, EC 1.2.1.20). Catalysed by succinate-semialdehyde dehydrogenase / glutarate-semialdehyde dehydrogenase: gabD (BR1640), BRA0399, BRA1076.
  (S)-2-Hydroxyglutarate => 2-Oxoglutarate. (S)-2-Hydroxyglutarate + Quinone <=> 2-Oxoglutarate + Hydroquinone (R12217, EC 1.1.5.13). Catalysed by (S)-2-hydroxyglutarate dehydrogenase: BRA1005.
  Glutarate => Glutaryl-CoA. Glutarate + Succinyl-CoA <=> Glutaryl-CoA + Succinate (R13035, EC 2.8.3.-). Catalysed by glutaryl-CoA transferase: BR1084, BRA0224.
  Glutaryl-CoA => Crotonoyl-CoA. Glutaryl-CoA + Electron-transferring flavoprotein <=> Crotonoyl-CoA + Reduced electron-transferring flavoprotein + CO2 (R02488, EC 1.3.8.6). Catalysed by glutaryl-CoA dehydrogenase: BR1085.
  Crotonoyl-CoA => (S)-3-Hydroxybutanoyl-CoA. (S)-3-Hydroxybutanoyl-CoA <=> Crotonoyl-CoA + H2O (R03026, EC 4.2.1.17). Catalysed by enoyl-CoA hydratase: BR2184, BRA0222, BRA1087; 3-hydroxyacyl-CoA dehydrogenase / enoyl-CoA hydratase / 3-hydroxybutyryl-CoA epimerase: fadB (BRA0793).
  (S)-3-Hydroxybutanoyl-CoA <=> Acetoacetyl-CoA. (S)-3-Hydroxybutanoyl-CoA + NAD+ <=> Acetoacetyl-CoA + NADH + H+ (R01975, EC 1.1.1.35). Catalysed by 3-hydroxyacyl-CoA dehydrogenase / enoyl-CoA hydratase / 3-hydroxybutyryl-CoA epimerase: fadB.
  Acetoacetyl-CoA => Acetyl-CoA. 2 Acetyl-CoA <=> CoA + Acetoacetyl-CoA (R00238, EC 2.3.1.9). Catalysed by acetyl-CoA C-acetyltransferase: phbA-1 (BR1772), phbA-2 (BRA0448), BRA0794.
  D-Lysine <=> 6-Amino-2-oxohexanoate (R13034). Catalysed by D-lysine oxidase: BRA0630.
  Delta1-Piperideine-2-carboxylate => L-Pipecolate. L-Pipecolate + NADP+ <=> Delta1-Piperideine-2-carboxylate + NADPH + H+ (R02203, EC 1.5.1.21). Catalysed by delta1-piperideine-2-carboxylate reductase: BRA0240.
  L-Pipecolate => (S)-2,3,4,5-Tetrahydropyridine-2-carboxylate. (S)-2,3,4,5-Tetrahydropyridine-2-carboxylate <=> L-Pipecolate (R08414). Catalysed by L-pipecolate oxidase: BRA0905.
  L-2-Aminoadipate 6-semialdehyde <=> L-2-Aminoadipate (R13037). Catalysed by L-aminoadipate-semialdehyde dehydrogenase: BRA0908.
  2-Oxoadipate => (R)-2-Hydroxyglutarate. 2-Oxoadipate + Oxygen <=> (R)-2-Hydroxyglutarate + CO2 (R13011, EC 1.13.11.93). Catalysed by 2-oxoadipate dioxygenase/decarboxylase: BRA0907.
  [Dihydrolipoyllysine-residue succinyltransferase] S-glutaryldihydrolipoyllysine => Glutaryl-CoA. Glutaryl-CoA + Enzyme N6-(dihydrolipoyl)lysine <=> CoA + [Dihydrolipoyllysine-residue succinyltransferase] S-glutaryldihydrolipoyllysine (R02571, EC 2.3.1.61). Catalysed by 2-oxoglutarate dehydrogenase E2 component (dihydrolipoamide succinyltransferase): sucB (BR1922).
  Enzyme N6-(dihydrolipoyl)lysine => Enzyme N6-(lipoyl)lysine. Enzyme N6-(dihydrolipoyl)lysine + NAD+ <=> Enzyme N6-(lipoyl)lysine + NADH + H+ (R07618, EC 1.8.1.4). Catalysed by dihydrolipoyl dehydrogenase: lpdA-1 (BR1126), lpdA-2 (BR1918), lpdA-3 (BRA0527).
  D-Lysine <=> 6-Amino-2-oxohexanoate. D-Lysine + 2-Oxo acid <=> 6-Amino-2-oxohexanoate + D-Amino acid (R02851, EC 2.6.1.21). Catalysed by D-alanine transaminase: BRA0934.
  4-Trimethylammoniobutanal => 4-Trimethylammoniobutanoate. 4-Trimethylammoniobutanal + NAD+ + H2O <=> 4-Trimethylammoniobutanoate + NADH + H+ (R03283, EC 1.2.1.3). Catalysed by aldehyde dehydrogenase (NAD+): BRA0673, BRA1014.
